DNA damage response > base excision repair (BER) > DNA phosphatase (ZDP)
Zoysia japonica ssp. nagirizaki, MapMan bin assignment (PLAZA 5.0)

Identifier: 14.5.6
Parent bin: DNA damage response > base excision repair (BER)

Genes assigned to this bin (3):
- Zjn_sc00011.1.g02680.1.sm.mkhc
- Zjn_sc00029.1.g05180.1.sm.mk
- Zjn_sc00029.1.g05190.1.sm.mkhc
